Pathway: Aminobenzoate degradation - Xanthomonas citri subsp. citri 306
KEGG pathway xac00627
Organism: Xanthomonas citri subsp. citri 306 (Prokaryotes > Bacteria > other Gammaproteobacteria > Xanthomonas)
Genes are placed on KEGG's reference pathway by orthology. The organism may not use every step.
Class: Metabolism > Xenobiotics biodegradation and metabolism

## Reactions
* Benzoyl phosphate => Benzoate. Benzoyl phosphate + H2O <=> Benzoate + Orthophosphate (R01421, EC 3.6.1.7). Catalysed by acylphosphatase: acyP (XAC0939).
* Vanillate => 3,4-Dihydroxybenzoate. Vanillate + Oxygen + NADH + H+ <=> 3,4-Dihydroxybenzoate + NAD+ + H2O + Formaldehyde (R05274, EC 1.14.13.82). Catalysed by vanillate monooxygenase: vanA (XAC0363); vanillate monooxygenase ferredoxin subunit: pobB (XAC0362).
* 4-Hydroxybenzaldehyde => 4-Hydroxybenzoate. 4-Hydroxybenzaldehyde + NAD+ + H2O <=> 4-Hydroxybenzoate + NADH + H+ (R01293, EC 1.2.1.28). Catalysed by benzaldehyde dehydrogenase (NAD): xylC (XAC0354).
* Benzaldehyde => Benzoate. Benzaldehyde + NAD+ + H2O <=> Benzoate + NADH + H+ (R01419, EC 1.2.1.28). Catalysed by benzaldehyde dehydrogenase (NAD): xylC.
* Benzamide => Benzoate. Benzamide + H2O <=> Benzoate + Ammonia (R05590, EC 3.5.1.4). Catalysed by amidase: gatAX (XAC1002).
